Organism: Mus musculus
Source: Rat Genome Database disease ontology annotations
Evidence codes: ISO sequence orthology

Genes annotated directly (1):
- Phyh (phytanoyl-CoA hydroxylase): ISO from ClinVar PMID:10767344

Disease: Adult Refsum Disease, 1
Identifier: DOID:9003094
Parent terms: is a Refsum disease
